Regulon: Brast01G054000 targets
Species: Brachypodium stacei
Database: PlantRegMap
Method: promoter scan with the factor's binding motif, no further support

Genes with the motif in their promoter (202):
Brast05G167200, Brast06G108800, Brast01G069500, Brast01G359900, Brast02G260000, Brast04G308700, Brast04G300000, Brast04G252700, Brast02G257700, Brast02G201400, Brast05G300300, Brast08G057300, Brast06G221900, Brast09G040500, Brast09G058400, Brast09G009900, Brast03G102300, Brast09G007700, Brast03G003900, Brast07G168700, Brast07G074600, Brast03G085400, Brast04G177700, Brast01G235800, Brast01G107600,
Brast02G012800, Brast03G243800, Brast05G122000, Brast01G230700, Brast01G341300, Brast05G232100, Brast02G290000, Brast08G131500, Brast02G157600, Brast06G027000, Brast04G108200, Brast02G010700, Brast05G278100, Brast05G237300, Brast03G176000, Brast04G109800, Brast03G037000, Brast08G221600, Brast06G188600, Brast09G078300, Brast02G261100, Brast01G113900, Brast04G172000, Brast03G138500, Brast05G091200,
Brast02G372400, Brast01G024000, Brast05G070200, Brast03G289100, Brast03G169900, Brast06G015200, Brast01G263400, Brast07G032700, Brast09G186600, Brast05G280800, Brast01G134300, Brast04G341000, Brast04G053200, Brast05G222900, Brast06G050000, Brast09G044100, Brast06G110500, Brast07G110200, Brast02G388800, Brast03G027700, Brast04G068600, Brast02G035300, Brast01G278600, Brast05G232200, Brast01G182000,
Brast02G080400, Brast06G077400, Brast09G172100, Brast08G213300, Brast03G137900, Brast06G133700, Brast09G254300, Brast07G183400, Brast03G161100, Brast09G109900, Brast05G112800, Brast08G184300, Brast04G303100, Brast06G149000, Brast06G104100, Brast01G112200, Brast03G279100, Brast01G100900, Brast06G107700, Brast03G083600, Brast04G277300, Brast08G221500, Brast02G129600, Brast04G320300, Brast06G118600,
Brast02G119700, Brast03G081100, Brast07G060900, Brast01G376700, Brast06G200000, Brast09G223400, Brast03G085200, Brast07G073600, Brast02G055700, Brast04G284900, Brast10G040700, Brast09G167400, Brast10G041300, Brast07G054500, Brast02G327400, Brast09G202300, Brast07G073700, Brast01G136200, Brast01G154700, Brast02G226500, Brast07G093000, Brast09G269700, Brast07G201400, Brast01G259800, Brast10G132000,
Brast04G216800, Brast02G284500, Brast06G090700, Brast04G203000, Brast08G054800, Brast04G108300, Brast01G124600, Brast10G044500, Brast06G188500, Brast03G178200, Brast02G392600, Brast09G010200, Brast04G009900, Brast04G218600, Brast07G032900, Brast01G009800, Brast01G161200, Brast08G129000, Brast08G110900, Brast01G230100, Brast08G096700, Brast03G293100, Brast05G239500, Brast05G248200, Brast04G154400,
Brast09G270700, Brast03G047700, Brast05G036300, Brast03G042900, Brast06G171600, Brast01G042700, Brast06G197700, Brast05G118100, Brast06G060500, Brast09G042900, Brast04G180500, Brast03G105200, Brast03G137200, Brast02G352300, Brast01G230000, Brast03G227600, Brast05G120100, Brast01G201100, Brast02G063200, Brast04G201800, Brast01G235500, Brast09G123500, Brast07G137700, Brast04G142600, Brast02G274300,
Brast01G270800, Brast09G043700, Brast02G112800, Brast09G018000, Brast09G181400, Brast03G205900, Brast07G060100, Brast06G058000, Brast02G020400, Brast02G101400, Brast02G130800, Brast04G161500, Brast08G082400, Brast01G233700, Brast06G122500, Brast01G095900, Brast01G300500, Brast03G229500, Brast01G203900, Brast02G097800, Brast07G152900, Brast05G146700, Brast02G068100, Brast10G003000, Brast07G238000,
Brast09G172300, Brast03G178800
